Menaquinone biosynthesis in Bifidobacterium magnum

Class: Quinol/quinone metabolism. Proteins placed by automatic annotation (unreviewed entries).

Sub-pathway: menaquinol from 1,4-dihydroxy-2-naphthoate
Step 1 of 2: 1,4-dihydroxy-2-naphthoate polyprenyltransferase (EC 2.5.1.74). Genes: menA (BMAGN_0350, A0A087BBI9)
  an all-trans-polyprenyl diphosphate + 1,4-dihydroxy-2-naphthoate + H(+) = a 2-demethylmenaquinol + CO2 + diphosphate [RHEA:26478]
